MapMan bin: RNA biosynthesis > RNA polymerase II-dependent transcription > transcription co-activation > MEDIATOR complex > tail module > component MED14
Species: Amborella trichopoda
Database: MapMan bin assignment (PLAZA 5.0)
Identifier: 15.3.4.4.3.4
Parent bin: RNA biosynthesis > RNA polymerase II-dependent transcription > transcription co-activation > MEDIATOR complex > tail module

Genes assigned to this bin (1):
- ATR0665G632
